MapMan bin: Solute transport > carrier-mediated transport > MPC pyruvate carrier complex > component MPC2
Species: Eucalyptus grandis
Database: MapMan bin assignment (PLAZA 5.0)
Identifier: 24.2.22.2
Parent bin: Solute transport > carrier-mediated transport > MPC pyruvate carrier complex

Genes assigned to this bin (2):
- LOC104429609 (mitochondrial pyruvate carrier 4)
- LOC104450265 (mitochondrial pyruvate carrier 4)
